Organism: Zoysia japonica ssp. nagirizaki
Source: MapMan bin assignment (PLAZA 5.0)

Pyridoxal kinase (1):
Zjn_sc00105.1.g01810.1.sm.mkhc

MapMan bin: Coenzyme metabolism > pyridoxalphosphate biosynthesis > salvage biosynthetic pathway
Identifier: 7.7.2
Parent bin: Coenzyme metabolism > pyridoxalphosphate biosynthesis
Child terms with annotated genes: Coenzyme metabolism > pyridoxalphosphate biosynthesis > salvage biosynthetic pathway > pyridoxal kinase (SNO1/SOS4) (1)
